A KEGG organism pathway
Organism: Janthinobacterium rivuli (Prokaryotes > Bacteria > Betaproteobacteria > Janthinobacterium)
Projected from a reference pathway through KEGG orthologs, so not all of it need apply to this organism.

## Reaction sequence 1
(1) Acetyl-CoA + Oxaloacetate <=> Citrate. Citrate + CoA <=> Acetyl-CoA + H2O + Oxaloacetate (R00351, EC 2.3.3.1, 2.3.3.5). Catalysed by citrate synthase: P9875_15940, gltA (P9875_22115); 2-methylcitrate synthase: prpC (P9875_19175).
(2) Citrate <=> cis-Aconitate. Citrate <=> cis-Aconitate + H2O (R01325, EC 4.2.1.3). Catalysed by aconitate hydratase: acnA (P9875_22165).
(3) cis-Aconitate <=> Isocitrate. Isocitrate <=> cis-Aconitate + H2O (R01900, EC 4.2.1.3). Catalysed by aconitate hydratase: acnA.
(4) Isocitrate => Glyoxylate. Isocitrate <=> Succinate + Glyoxylate (R00479, EC 4.1.3.1). Catalysed by isocitrate/methylisocitrate lyase: P9875_06900.
(5) Acetyl-CoA + Glyoxylate <=> (S)-Malate. (S)-Malate + CoA <=> Acetyl-CoA + H2O + Glyoxylate (R00472, EC 2.3.3.9). Catalysed by malate synthase: aceB (P9875_17850).
(6) (S)-Malate <=> Oxaloacetate. (S)-Malate + NAD+ <=> Oxaloacetate + NADH + H+ (R00342, EC 1.1.1.37). Catalysed by malate dehydrogenase: P9875_22150.

## Further reactions
Acetyl-CoA => Acetoacetyl-CoA. 2 Acetyl-CoA <=> CoA + Acetoacetyl-CoA (R00238, EC 2.3.1.9). Catalysed by acetyl-CoA C-acetyltransferase: P9875_00790, P9875_02100.
Acetoacetyl-CoA => (R)-3-Hydroxybutanoyl-CoA. (R)-3-Hydroxybutanoyl-CoA + NADP+ <=> Acetoacetyl-CoA + NADPH + H+ (R01977, EC 1.1.1.36). Catalysed by acetoacetyl-CoA reductase: phbB (P9875_02105), phbB (P9875_10315).
2-Phosphoglycolate => Glycolate. 2-Phosphoglycolate + H2O <=> Glycolate + Orthophosphate (R01334, EC 3.1.3.18). Catalysed by phosphoglycolate phosphatase: P9875_04525, P9875_24025.
Glycolate + Oxygen <=> Glyoxylate + Hydrogen peroxide (R00475, EC 1.1.3.15). Catalysed by glycolate dehydrogenase FAD-linked subunit: P9875_05305; glycolate dehydrogenase FAD-binding subunit: glcE (P9875_05310); glycolate dehydrogenase iron-sulfur subunit: glcF (P9875_05315).
Hydrogen peroxide => Oxygen. 2 Hydrogen peroxide <=> Oxygen + 2 H2O (R00009, EC 1.11.1.6). Catalysed by catalase: P9875_04940, P9875_15735, P9875_24960.
Glyoxylate + L-Glutamate => 2-Oxoglutarate + Glycine. Glycine + 2-Oxoglutarate <=> Glyoxylate + L-Glutamate (R00372, EC 2.6.1.-). Catalysed by 2-aminoadipate transaminase: P9875_10970.
Glyoxylate => Glycine. L-Alanine + Glyoxylate <=> Pyruvate + Glycine (R00369, EC 2.6.1.-). Catalysed by 2-aminoadipate transaminase: P9875_10970.
Glycine => L-Serine. 5,10-Methylenetetrahydrofolate + Glycine + H2O <=> Tetrahydrofolate + L-Serine (R00945, EC 2.1.2.1). Catalysed by glycine hydroxymethyltransferase: glyA (P9875_09410).
Hydroxypyruvate => D-Glycerate. D-Glycerate + NAD+ <=> Hydroxypyruvate + NADH + H+ (R01388, EC 1.1.1.29, 1.1.1.81). Catalysed by glycerate dehydrogenase: P9875_19685; glyoxylate/hydroxypyruvate/2-ketogluconate reductase: P9875_18330; glyoxylate/hydroxypyruvate reductase: P9875_01015.
Hydroxypyruvate => D-Glycerate. D-Glycerate + NADP+ <=> Hydroxypyruvate + NADPH + H+ (R01392, EC 1.1.1.79, 1.1.1.81). Catalysed by glyoxylate/hydroxypyruvate/2-ketogluconate reductase: P9875_18330; glyoxylate/hydroxypyruvate reductase: P9875_01015.
Glycine => Ammonia. Glycine + Tetrahydrofolate + NAD+ <=> 5,10-Methylenetetrahydrofolate + Ammonia + CO2 + NADH + H+ (R01221, EC 1.4.1.27). Catalysed by glycine cleavage system P protein (glycine dehydrogenase): gcvP (P9875_13830); dihydrolipoyl dehydrogenase: P9875_00485, lpdA (P9875_22080), lpdA (P9875_24555); glycine cleavage system T protein (aminomethyltransferase): gcvT (P9875_13840); glycine cleavage system H protein: gcvH (P9875_13835).
Formate <=> CO2. Formate + NAD+ <=> H+ + CO2 + NADH (R00519, EC 1.17.1.9). Catalysed by formate dehydrogenase major subunit: fdnG (P9875_20325); formate dehydrogenase iron-sulfur subunit: fdxH (P9875_20320); formate dehydrogenase subunit gamma: P9875_20315.
Glycolate <=> Glyoxylate. Glycolate + NADP+ <=> Glyoxylate + NADPH + H+ (R00465, EC 1.1.1.79). Catalysed by glyoxylate/hydroxypyruvate/2-ketogluconate reductase: P9875_18330; glyoxylate/hydroxypyruvate reductase: P9875_01015.
Glycolate => Glyoxylate. Glycolate + Acceptor <=> Glyoxylate + Reduced acceptor (R00476, EC 1.1.99.14). Catalysed by glycolate dehydrogenase FAD-linked subunit: P9875_05305; glycolate dehydrogenase FAD-binding subunit: glcE; glycolate dehydrogenase iron-sulfur subunit: glcF.
Glycolate <=> Glyoxylate. Glycolate + NAD+ <=> Glyoxylate + NADH + H+ (R00717, EC 1.1.1.29). Catalysed by glycerate dehydrogenase: P9875_19685.
L-Glutamate => L-Glutamine. ATP + L-Glutamate + Ammonia <=> ADP + Orthophosphate + L-Glutamine (R00253, EC 6.3.1.2). Catalysed by glutamine synthetase: P9875_27480.
Hydroxypyruvate <=> 2-Hydroxy-3-oxopropanoate (R01394, EC 5.3.1.22). Catalysed by hydroxypyruvate isomerase: hyi (P9875_10340).
D-Glycerate <=> 2-Hydroxy-3-oxopropanoate. D-Glycerate + NAD+ <=> 2-Hydroxy-3-oxopropanoate + NADH + H+ (R01745, EC 1.1.1.60). Catalysed by 2-hydroxy-3-oxopropionate reductase: P9875_28475.
D-Glycerate <=> 2-Hydroxy-3-oxopropanoate. D-Glycerate + NADP+ <=> 2-Hydroxy-3-oxopropanoate + NADPH + H+ (R01747, EC 1.1.1.60). Catalysed by 2-hydroxy-3-oxopropionate reductase: P9875_28475.
D-Glycerate => 2-Phospho-D-glycerate. D-Glycerate + ATP <=> 2-Phospho-D-glycerate + ADP (R08572, EC 2.7.1.165). Catalysed by glycerate 2-kinase: P9875_09985.
Acetate => Acetyl-CoA. ATP + Acetate + CoA <=> AMP + Diphosphate + Acetyl-CoA (R00235, EC 6.2.1.1). Catalysed by acetyl-CoA synthetase: acs (P9875_06850).
4-Hydroxy-2-oxoglutarate <=> Pyruvate + Glyoxylate (R00470, EC 4.1.3.42). Catalysed by 2-dehydro-3-deoxyphosphogluconate aldolase / (4S)-4-hydroxy-2-oxoglutarate aldolase: P9875_01775, eda (P9875_23535).
N-Formylderivatives => Formate. N-Formyl-L-glutamate + H2O <=> Formate + L-Glutamate (R00525, EC 3.5.1.68). Catalysed by N-formylglutamate deformylase: hutG (P9875_26940).
N-Formylderivatives => Formate. 10-Formyltetrahydrofolate + H2O <=> Formate + Tetrahydrofolate (R00944, EC 3.5.1.10). Catalysed by formyltetrahydrofolate deformylase: purU (P9875_10525).
meso-Tartaric acid <=> 2-Hydroxy-3-oxosuccinate. meso-Tartaric acid + NAD+ <=> 2-Hydroxy-3-oxosuccinate + NADH + H+ (R02545, EC 1.1.1.93). Catalysed by tartrate dehydrogenase/decarboxylase / D-malate dehydrogenase: P9875_28510.
(R,R)-Tartaric acid <=> 2-Hydroxy-3-oxosuccinate. (R,R)-Tartaric acid + NAD+ <=> 2-Hydroxy-3-oxosuccinate + NADH + H+ (R06180, EC 1.1.1.93). Catalysed by tartrate dehydrogenase/decarboxylase / D-malate dehydrogenase: P9875_28510.

## Compounds on the reference map, across all species
Oxygen; CO2; Ammonia; Pyruvate; Acetyl-CoA; L-Glutamate; 2-Oxoglutarate; Hydrogen peroxide; Acetate; Oxaloacetate; Glycine; Succinate; Glyoxylate; Formate; L-Glutamine; L-Serine; Succinyl-CoA; Propanoyl-CoA; Glycerone phosphate; Butanoyl-CoA; (S)-Malate; Citrate; Glycolate; Hydroxypyruvate; 3-Phospho-D-glycerate; Oxalate; D-Glycerate; Glycolaldehyde; Isocitrate; Oxalyl-CoA; Acetoacetyl-CoA; cis-Aconitate; meso-Tartaric acid; 2-Phospho-D-glycerate; (S)-Methylmalonyl-CoA; Formyl-CoA; Crotonoyl-CoA; Pentanoyl-CoA; (R,R)-Tartaric acid; Dihydroxyfumarate; 2-Phosphoglycolate; 4-Hydroxy-2-oxoglutarate; 2-Hydroxy-3-oxopropanoate; D-Ribulose 1,5-bisphosphate; (R)-Methylmalonyl-CoA; Ethylene glycol; Mesaconate; 3-Ethylmalate; 3-Oxalomalate; 3-Propylmalate; Formyl phosphate; 2-Hydroxy-3-oxoadipate; 2-Hydroxy-3-oxosuccinate; trans-2,3-Epoxysuccinate; (R)-3-Hydroxybutanoyl-CoA; L-threo-3-Methylaspartate; L-Malyl-CoA; L-erythro-3-Methylmalyl-CoA; 2-Methylfumaryl-CoA; N-Formylderivatives; (2S)-Ethylmalonyl-CoA; (2S)-Methylsuccinyl-CoA; (2R)-Ethylmalonyl-CoA; D-Ribulose 1-phosphate

Name of this pathway: Glyoxylate and dicarboxylate metabolism - Janthinobacterium rivuli
KEGG pathway jri00630
Class: Metabolism > Carbohydrate metabolism

## Modules complete in this genome
Glyoxylate cycle (M00012)
Glycine cleavage system (M00621)

## Related pathways
Glycolysis / Gluconeogenesis; Citrate cycle (TCA cycle); Pentose phosphate pathway; Ascorbate and aldarate metabolism; Fatty acid degradation; Purine metabolism; Alanine, aspartate and glutamate metabolism; Glycine, serine and threonine metabolism; Pyruvate metabolism; Carbon fixation by Calvin cycle; Vitamin B6 metabolism; Nitrogen metabolism
